One subsystem of AGORA2 Intestinimonas butyriciproducens ERR1022450, a genome-scale metabolic model of Intestinimonas butyriciproducens ERR1022450, version 2.01: 138 reactions and 16 genes.
Reactions are grouped by the subsystem they have in other AGORA2 strains.

reaction | equation | compartment | EC | gene rule | PMID
anteisoheptadecanoyl-UDP-glucosyltransferase (monoglucosyl) | 1,2-Dianteisoheptadecanoyl-sn-glycerol + UDPglucose <=> H+ + Monoglucosyl-1,2 dianteisoheptadecanoylglycerol + UDP | cytoplasm | - | ERR1022450.contigs.RAST.CDS.428 | -
anteisoheptadecanoyl-UDP-glucosyltransferase (diglucosyl) | Monoglucosyl-1,2 dianteisoheptadecanoylglycerol + UDPglucose <=> Diglucosyl-1,2 dianteisoheptadecanoylglycerol + H+ + UDP | cytoplasm | - | ERR1022450.contigs.RAST.CDS.428 | -
14-methyl-hexa-decanoyl-ACP[acyl-carrier-protein] transferase | 14-methyl-hexa-decanoyl-ACP + CoA <=> acyl carrier protein + fa12coa,Anteiso-C17:0 CoA Anteisoheptadecanoyl-CoA | cytoplasm | 2.3.1.180 | ERR1022450.contigs.RAST.CDS.751 | -
2-methylbutanoyl-CoA[acyl-carrier-protein] transferase | 2-methylbutanoyl-CoA(4-) + acyl carrier protein <=> 2-methylbutanoyl-ACP,2-methylbutyryl-ACP + CoA | cytoplasm | 2.3.1.180 | ERR1022450.contigs.RAST.CDS.751 | -
12-methyl-tetra-decanoyl-ACP[acyl-carrier-protein] transferase | 12-methyl-tetra-decanoyl-ACP + CoA <=> acyl carrier protein + fa4coa,Anteiso-C15:0 CoA Anteisopentadecanoyl-CoA | cytoplasm | 2.3.1.180 | ERR1022450.contigs.RAST.CDS.751 | -
2-methylpropionyl-CoA[acyl-carrier-protein] transferase | acyl carrier protein + isobutyryl-CoA(4-) <=> 2-methylpropionyl-ACP,isobutyryl-ACP + CoA | cytoplasm | 2.3.1.180 | ERR1022450.contigs.RAST.CDS.751 | -
14-methyl-pentadecanoyl-ACP[acyl-carrier-protein] transferase | 14-methyl-pentadecanoyl-ACP + CoA <=> acyl carrier protein + fa6coa,Iso-C16:0 CoA Isohexadecanoyl-CoA | cytoplasm | 2.3.1.180 | ERR1022450.contigs.RAST.CDS.751 | -
15-methyl-hexa-decanoyl-ACP[acyl-carrier-protein] transferase | 15-methyl-hexa-decanoyl-ACP + CoA <=> acyl carrier protein + fa11coa, Iso-C17:0 CoA Isoheptadecanoyl-CoA | cytoplasm | 2.3.1.180 | ERR1022450.contigs.RAST.CDS.751 | -
13-methyl-tetra-decanoyl-ACP[acyl-carrier-protein] transferase | 13-methyl-tetra-decanoyl-ACP + CoA <=> acyl carrier protein + fa3coa,Iso-C15:0 CoA Isopentadecanoyl-CoA | cytoplasm | 2.3.1.180 | ERR1022450.contigs.RAST.CDS.751 | -
12-methyl-tridecanoyl-ACP[acyl-carrier-protein] transferase | 12-methyl-tridecanoyl-ACP + CoA <=> acyl carrier protein + fa1coa,Iso-C14:0 CoA Isotetradecanoyl-CoA | cytoplasm | 2.3.1.180 | ERR1022450.contigs.RAST.CDS.751 | -
3-methylbutanoyl-CoA[acyl-carrier-protein] transferase | acyl carrier protein + Isovaleryl-CoA <=> 3-methylbutanoyl-ACP,isovaleryl-ACP + CoA | cytoplasm | 2.3.1.180 | ERR1022450.contigs.RAST.CDS.751 | -
hexadecanoyl-ACP[acyl-carrier-protein] transferase | CoA + Palmitoyl-ACP (n-C16:0ACP) <=> acyl carrier protein + Palmitoyl-CoA (n-C16:0CoA) | cytoplasm | 2.3.1.180 | ERR1022450.contigs.RAST.CDS.751 | -
stearyl-ACP[acyl-carrier-protein] transferase | CoA + Octadecanoyl-ACP (n-C18:0ACP) <=> acyl carrier protein + Stearoyl-CoA (n-C18:0CoA) | cytoplasm | 2.3.1.180 | ERR1022450.contigs.RAST.CDS.751 | -
tetradecanoyl-ACP[acyl-carrier-protein] transferase | CoA + Myristoyl-ACP (n-C14:0ACP) <=> acyl carrier protein + Tetradecanoyl-CoA (n-C14:0CoA) | cytoplasm | 2.3.1.180 | ERR1022450.contigs.RAST.CDS.751 | -
myristoyl-1-acylglycerol-3-phosphate O-acyltransferase | 1-tetradecanoyl-sn-glycerol 3-phosphate + Tetradecanoyl-CoA (n-C14:0CoA) => CoA + 1,2-ditetradecanoyl-sn-glycerol 3-phosphate | cytoplasm | 2.3.1.51 | ERR1022450.contigs.RAST.CDS.3478 | -
CDP-diacylglycerol synthetase (n-C14:0) | CTP + H+ + 1,2-ditetradecanoyl-sn-glycerol 3-phosphate => CDP-1,2-ditetradecanoylglycerol + Diphosphate | cytoplasm | 2.7.7.41 | ERR1022450.contigs.RAST.CDS.3419 | -
Phosphatidylglycerol synthase (n-C14:0) | CDP-1,2-ditetradecanoylglycerol + Glycerol 3-phosphate => CMP + H+ + Phosphatidylglycerophosphate (ditetradecanoyl, n-C14:0) | cytoplasm | 2.7.8.5 | ERR1022450.contigs.RAST.CDS.814 | -
stearoyl-1-acylglycerol-3-phosphate O-acyltransferase | 1-octadecanoyl-sn-glycerol 3-phosphate + Stearoyl-CoA (n-C18:0CoA) => CoA + 1,2-dioctadecanoyl-sn-glycerol 3-phosphate | cytoplasm | 2.3.1.51 | ERR1022450.contigs.RAST.CDS.3478 | -
CDP-diacylglycerol synthetase (n-C18:0) | CTP + H+ + 1,2-dioctadecanoyl-sn-glycerol 3-phosphate => CDP-1,2-dioctadecanoylglycerol + Diphosphate | cytoplasm | 2.7.7.41 | ERR1022450.contigs.RAST.CDS.3419 | -
Phosphatidylglycerol synthase (n-C18:0) | CDP-1,2-dioctadecanoylglycerol + Glycerol 3-phosphate => CMP + H+ + Phosphatidylglycerophosphate (dioctadecanoyl, n-C18:0) | cytoplasm | 2.7.8.5 | ERR1022450.contigs.RAST.CDS.814 | -
phosphatidylglycerol phosphate phosphatase (n-C18:0) | H2O + Phosphatidylglycerophosphate (dioctadecanoyl, n-C18:0) => Phosphatidylglycerol (dioctadecanoyl, n-C18:0) + phosphate | cytoplasm | 3.1.3.27 | - | -
stearoyl-cardiolipin synthase | 2 Phosphatidylglycerol (dioctadecanoyl, n-C18:0) <=> cardiolipin (tetraoctadecanoyl, n-C18:0) + Glycerol | cytoplasm | 2.7.8.- | ERR1022450.contigs.RAST.CDS.3302 or ERR1022450.contigs.RAST.CDS.2787 | -
myristoyl-cardiolipin synthase | 2 Phosphatidylglycerol (ditetradecanoyl, n-C14:0) <=> cardiolipin (tetratetradecanoyl, n-C14:0) + Glycerol | cytoplasm | 2.7.8.- | ERR1022450.contigs.RAST.CDS.3302 or ERR1022450.contigs.RAST.CDS.2787 | -
palmitoyl-cardiolipin synthase | 2 Phosphatidylglycerol (dihexadecanoyl, n-C16:0) <=> cardiolipin (tetrahexadecanoyl, n-C16:0) + Glycerol | cytoplasm | 2.7.8.- | ERR1022450.contigs.RAST.CDS.2787 or ERR1022450.contigs.RAST.CDS.3302 | -
anteisopentadecanoyl-cardiolipin synthase | 2 Phosphatidylglycerol (12-methyl-tetradecanoyl, anteiso-C15) <=> cardiolipin (12-methyl-tetradecanoyl, anteiso-C15) + Glycerol | cytoplasm | 2.7.8.- | ERR1022450.contigs.RAST.CDS.3302 or ERR1022450.contigs.RAST.CDS.2787 | -
anteisoheptadecanoyl-cardiolipin synthase | 2 Phosphatidylglycerol (14-methyl-hexadecanoyl, anteiso-C17) <=> cardiolipin (14-methyl-hexadecanoyl, anteiso-C17) + Glycerol | cytoplasm | 2.7.8.- | ERR1022450.contigs.RAST.CDS.2787 or ERR1022450.contigs.RAST.CDS.3302 | -
isotetradecanoyl-cardiolipin synthase | 2 Phosphatidylglycerol (12-methyltridecanoyl, iso-C14) <=> cardiolipin (12-methyl-tridecanoyl, iso-C14) + Glycerol | cytoplasm | 2.7.8.- | ERR1022450.contigs.RAST.CDS.2787 or ERR1022450.contigs.RAST.CDS.3302 | -
isopentadecanoyl-cardiolipin synthase | 2 Phosphatidylglycerol (13-methyltetradecanoyl, iso-C15) <=> cardiolipin (13-methyl-tetradecanoyl, iso-C15) + Glycerol | cytoplasm | 2.7.8.- | ERR1022450.contigs.RAST.CDS.2787 or ERR1022450.contigs.RAST.CDS.3302 | -
isohexadecanoyl-cardiolipin synthase | 2 Phosphatidylglycerol (14-methylpentadecanoyl, iso-C16) <=> cardiolipin (14-methyl-pentadecanoyl, iso-C16) + Glycerol | cytoplasm | 2.7.8.- | ERR1022450.contigs.RAST.CDS.2787 or ERR1022450.contigs.RAST.CDS.3302 | -
isoheptadecanoyl-cardiolipin synthase | 2 Phosphatidylglycerol (15-methyl-hexadecanoyl, iso-C17) <=> cardiolipin (15-methyl-hexadecanoyl, iso-C17) + Glycerol | cytoplasm | 2.7.8.- | ERR1022450.contigs.RAST.CDS.3302 or ERR1022450.contigs.RAST.CDS.2787 | -
Glycerol dehydrogenase | Glycerol + NAD+ => glycerone + H+ + NADH | cytoplasm | 1.1.1.6 | ERR1022450.contigs.RAST.CDS.2486 | -
dihydroxyacetone kinase | ATP + glycerone => ADP + Dihydroxyacetone phosphate + H+ | cytoplasm | 2.7.1.29 | ERR1022450.contigs.RAST.CDS.2476 | -
Alkaline Phosphatase | Dihydroxyacetone phosphate + H2O => glycerone + phosphate | cytoplasm | 3.1.3.1 | ERR1022450.contigs.RAST.CDS.724 | -
Glycerol-3-Phosphate Dehydrogenase (NAD) | Glycerol 3-phosphate + NAD+ <=> Dihydroxyacetone phosphate + H+ + NADH | cytoplasm | 1.1.1.94 | ERR1022450.contigs.RAST.CDS.3447 | -
Glycerol Kinase | ATP + Glycerol => ADP + Glycerol 3-phosphate + H+ | cytoplasm | 2.7.1.30 | ERR1022450.contigs.RAST.CDS.60 | -
glycerol-3-phosphate acyltransferase (C12:0) | Dodecanoyl-ACP (n-C12:0ACP) + Glycerol 3-phosphate => 1-acyl-sn-glycerol 3-phosphate(2-) + acyl carrier protein | cytoplasm | 2.3.1.15 | ERR1022450.contigs.RAST.CDS.1314 and (ERR1022450.contigs.RAST.CDS.3619 or ERR1022450.contigs.RAST.CDS.3446) | -
1-tetradecanoyl-sn-glycerol 3-phosphate O-acyltransferase (n-C12:0) | 1-acyl-sn-glycerol 3-phosphate(2-) + Dodecanoyl-ACP (n-C12:0ACP) => acyl carrier protein + 1,2-didodecanoyl-sn-glycerol 3-phosphate | cytoplasm | 2.3.1.51 | ERR1022450.contigs.RAST.CDS.3478 | -
CDP-diacylglycerol synthetase (n-C12:0) | CTP + H+ + 1,2-didodecanoyl-sn-glycerol 3-phosphate => CDP-1,2-didodecanoylglycerol + Diphosphate | cytoplasm | 2.7.7.41 | ERR1022450.contigs.RAST.CDS.3419 | -
Phosphatidylglycerol synthase (n-C12:0) | CDP-1,2-didodecanoylglycerol + Glycerol 3-phosphate => CMP + H+ + Phosphatidylglycerophosphate (didodecanoyl, n-C12:0) | cytoplasm | 2.7.8.5 | ERR1022450.contigs.RAST.CDS.814 | -
Lysophospholipase L1 (2-acylglycerophosphotidate, n-C12:0) | 1-acyl-sn-glycerol 3-phosphate(2-) + H2O => laurate + Glycerol 3-phosphate + H+ | cytoplasm | 3.1.1.5 | ERR1022450.contigs.RAST.CDS.2967 | -
glycerol-3-phosphate acyltransferase (C14:0) | Glycerol 3-phosphate + Myristoyl-ACP (n-C14:0ACP) => 1-tetradecanoyl-sn-glycerol 3-phosphate + acyl carrier protein | cytoplasm | 2.3.1.15 | ERR1022450.contigs.RAST.CDS.1314 and (ERR1022450.contigs.RAST.CDS.3446 or ERR1022450.contigs.RAST.CDS.3619) | -
1-tetradecanoyl-sn-glycerol 3-phosphate O-acyltransferase (n-C14:0) | 1-tetradecanoyl-sn-glycerol 3-phosphate + Myristoyl-ACP (n-C14:0ACP) => acyl carrier protein + 1,2-ditetradecanoyl-sn-glycerol 3-phosphate | cytoplasm | 2.3.1.51 | ERR1022450.contigs.RAST.CDS.3478 | -
Lysophospholipase L1 (2-acylglycerophosphotidate, n-C14:0) | 1-tetradecanoyl-sn-glycerol 3-phosphate + H2O => Glycerol 3-phosphate + H+ + tetradecanoate (n-C14:0) | cytoplasm | 3.1.1.5 | ERR1022450.contigs.RAST.CDS.2967 | -
glycerol-3-phosphate acyltransferase (C14:1) | Glycerol 3-phosphate + cis-tetradec-7-enoyl-[acyl-carrier protein] (n-C14:1) => 1-tetradec-7-enoyl-sn-glycerol 3-phosphate + acyl carrier protein | cytoplasm | 2.3.1.15 | (ERR1022450.contigs.RAST.CDS.3446 or ERR1022450.contigs.RAST.CDS.3619) and ERR1022450.contigs.RAST.CDS.1314 | -
1-tetradec-7-enoyl-sn-glycerol 3-phosphate O-acyltransferase (n-C14:1) | 1-tetradec-7-enoyl-sn-glycerol 3-phosphate + cis-tetradec-7-enoyl-[acyl-carrier protein] (n-C14:1) => acyl carrier protein + 1,2-ditetradec-7-enoyl-sn-glycerol 3-phosphate | cytoplasm | 2.3.1.51 | ERR1022450.contigs.RAST.CDS.3478 | -
CDP-diacylglycerol synthetase (n-C14:1) | CTP + H+ + 1,2-ditetradec-7-enoyl-sn-glycerol 3-phosphate => CDP-1,2-ditetradec-7-enoylglycerol + Diphosphate | cytoplasm | 2.7.7.41 | ERR1022450.contigs.RAST.CDS.3419 | -
Phosphatidylglycerol synthase (n-C14:1) | CDP-1,2-ditetradec-7-enoylglycerol + Glycerol 3-phosphate => CMP + H+ + Phosphatidylglycerophosphate (ditetradec-7-enoyl, n-C14:1) | cytoplasm | 2.7.8.5 | ERR1022450.contigs.RAST.CDS.814 | -
Lysophospholipase L1 (2-acylglycerophosphotidate, n-C14:1) | 1-tetradec-7-enoyl-sn-glycerol 3-phosphate + H2O => Glycerol 3-phosphate + H+ + tetradecenoate (n-C14:1) | cytoplasm | 3.1.1.5 | ERR1022450.contigs.RAST.CDS.2967 | -
glycerol-3-phosphate acyltransferase (C16:0) | Glycerol 3-phosphate + Palmitoyl-ACP (n-C16:0ACP) => 1-hexadecanoyl-sn-glycerol 3-phosphate + acyl carrier protein | cytoplasm | 2.3.1.15 | (ERR1022450.contigs.RAST.CDS.3619 or ERR1022450.contigs.RAST.CDS.3446) and ERR1022450.contigs.RAST.CDS.1314 | -
palmitoyl-1-acylglycerol-3-phosphate O-acyltransferase | 1-hexadecanoyl-sn-glycerol 3-phosphate + Palmitoyl-CoA (n-C16:0CoA) => CoA + 1,2-dihexadecanoyl-sn-glycerol 3-phosphate | cytoplasm | 2.3.1.51 | ERR1022450.contigs.RAST.CDS.3478 | -
CDP-diacylglycerol synthetase (n-C16:0) | CTP + H+ + 1,2-dihexadecanoyl-sn-glycerol 3-phosphate => CDP-1,2-dihexadecanoylglycerol + Diphosphate | cytoplasm | 2.7.7.41 | ERR1022450.contigs.RAST.CDS.3419 | -
Phosphatidylglycerol synthase (n-C16:0) | CDP-1,2-dihexadecanoylglycerol + Glycerol 3-phosphate => CMP + H+ + Phosphatidylglycerophosphate (dihexadecanoyl, n-C16:0) | cytoplasm | 2.7.8.5 | ERR1022450.contigs.RAST.CDS.814 | -
1-hexadecanoyl-sn-glycerol 3-phosphate O-acyltransferase (n-C16:0) | 1-hexadecanoyl-sn-glycerol 3-phosphate + Palmitoyl-ACP (n-C16:0ACP) => acyl carrier protein + 1,2-dihexadecanoyl-sn-glycerol 3-phosphate | cytoplasm | 2.3.1.51 | ERR1022450.contigs.RAST.CDS.3478 | -
Lysophospholipase L1 (2-acylglycerophosphotidate, n-C16:0) | 1-hexadecanoyl-sn-glycerol 3-phosphate + H2O => Glycerol 3-phosphate + H+ + Hexadecanoate (n-C16:0) | cytoplasm | 3.1.1.5 | ERR1022450.contigs.RAST.CDS.2967 | -
glycerol-3-phosphate acyltransferase (C16:1) | Glycerol 3-phosphate + cis-hexadec-9-enoyl-[acyl-carrier protein] (n-C16:1) => 1-hexadec-9-enoyl-sn-glycerol 3-phosphate + acyl carrier protein | cytoplasm | 2.3.1.15 | ERR1022450.contigs.RAST.CDS.1314 and (ERR1022450.contigs.RAST.CDS.3446 or ERR1022450.contigs.RAST.CDS.3619) | -
1-hexadec-7-enoyl-sn-glycerol 3-phosphate O-acyltransferase (n-C16:1) | 1-hexadec-9-enoyl-sn-glycerol 3-phosphate + cis-hexadec-9-enoyl-[acyl-carrier protein] (n-C16:1) => acyl carrier protein + 1,2-dihexadec-9-enoyl-sn-glycerol 3-phosphate | cytoplasm | 2.3.1.51 | ERR1022450.contigs.RAST.CDS.3478 | -
CDP-diacylglycerol synthetase (n-C16:1) | CTP + H+ + 1,2-dihexadec-9-enoyl-sn-glycerol 3-phosphate => CDP-1,2-dihexadec-9-enoylglycerol + Diphosphate | cytoplasm | 2.7.7.41 | ERR1022450.contigs.RAST.CDS.3419 | -
Phosphatidylglycerol synthase (n-C16:1) | CDP-1,2-dihexadec-9-enoylglycerol + Glycerol 3-phosphate => CMP + H+ + Phosphatidylglycerophosphate (dihexadec-9-enoyl, n-C16:1) | cytoplasm | 2.7.8.5 | ERR1022450.contigs.RAST.CDS.814 | -
Lysophospholipase L1 (2-acylglycerophosphotidate, n-C16:1) | 1-hexadec-9-enoyl-sn-glycerol 3-phosphate + H2O => Glycerol 3-phosphate + H+ + Hexadecenoate (n-C16:1) | cytoplasm | 3.1.1.5 | ERR1022450.contigs.RAST.CDS.2967 | -
glycerol-3-phosphate acyltransferase (C18:0) | Glycerol 3-phosphate + Octadecanoyl-ACP (n-C18:0ACP) => 1-octadecanoyl-sn-glycerol 3-phosphate + acyl carrier protein | cytoplasm | 2.3.1.15 | ERR1022450.contigs.RAST.CDS.1314 and (ERR1022450.contigs.RAST.CDS.3619 or ERR1022450.contigs.RAST.CDS.3446) | -
1-octadecanoyl-sn-glycerol 3-phosphate O-acyltransferase (n-C18:0) | 1-octadecanoyl-sn-glycerol 3-phosphate + Octadecanoyl-ACP (n-C18:0ACP) => acyl carrier protein + 1,2-dioctadecanoyl-sn-glycerol 3-phosphate | cytoplasm | 2.3.1.51 | ERR1022450.contigs.RAST.CDS.3478 | -
Lysophospholipase L1 (2-acylglycerophosphotidate, n-C18:0) | 1-octadecanoyl-sn-glycerol 3-phosphate + H2O => Glycerol 3-phosphate + H+ + octadecanoate (n-C18:0) | cytoplasm | 3.1.1.5 | ERR1022450.contigs.RAST.CDS.2967 | -
glycerol-3-phosphate acyltransferase (C18:1) | Glycerol 3-phosphate + cis-octadec-11-enoyl-[acyl-carrier protein] (n-C18:1) => 1-octadec-11-enoyl-sn-glycerol 3-phosphate + acyl carrier protein | cytoplasm | 2.3.1.15 | (ERR1022450.contigs.RAST.CDS.3619 or ERR1022450.contigs.RAST.CDS.3446) and ERR1022450.contigs.RAST.CDS.1314 | -
1-octadec-7-enoyl-sn-glycerol 3-phosphate O-acyltransferase (n-C18:1) | 1-octadec-11-enoyl-sn-glycerol 3-phosphate + cis-octadec-11-enoyl-[acyl-carrier protein] (n-C18:1) => acyl carrier protein + 1,2-dioctadec-11-enoyl-sn-glycerol 3-phosphate | cytoplasm | 2.3.1.51 | ERR1022450.contigs.RAST.CDS.3478 | -
CDP-diacylglycerol synthetase (n-C18:1) | CTP + H+ + 1,2-dioctadec-11-enoyl-sn-glycerol 3-phosphate => CDP-1,2-dioctadec-11-enoylglycerol + Diphosphate | cytoplasm | 2.7.7.41 | ERR1022450.contigs.RAST.CDS.3419 | -
Phosphatidylglycerol synthase (n-C18:1) | CDP-1,2-dioctadec-11-enoylglycerol + Glycerol 3-phosphate => CMP + H+ + Phosphatidylglycerophosphate (dioctadec-11-enoyl, n-C18:1) | cytoplasm | 2.7.8.5 | ERR1022450.contigs.RAST.CDS.814 | -
Lysophospholipase L1 (2-acylglycerophosphotidate, n-C18:1) | 1-octadec-11-enoyl-sn-glycerol 3-phosphate + H2O => Glycerol 3-phosphate + H+ + octadecenoate (n-C18:1) | cytoplasm | 3.1.1.5 | ERR1022450.contigs.RAST.CDS.2967 | -
anteisopentadecanoyl-glycerol-3-phosphate O-acyltransferase | fa4coa,Anteiso-C15:0 CoA Anteisopentadecanoyl-CoA + Glycerol 3-phosphate + H+ => 1-anteisopentadecanoyl-sn-glycerol 3-phosphate (12-methyl-tetradecanoyl, anteiso-C15) + CoA | cytoplasm | 2.3.1.15 | (ERR1022450.contigs.RAST.CDS.3446 or ERR1022450.contigs.RAST.CDS.3619) and ERR1022450.contigs.RAST.CDS.1314 | -
anteisopentadecanoyl-1-acylglycerol-3-phosphate O-acyltransferase | 1-anteisopentadecanoyl-sn-glycerol 3-phosphate (12-methyl-tetradecanoyl, anteiso-C15) + fa4coa,Anteiso-C15:0 CoA Anteisopentadecanoyl-CoA => CoA + H+ + 1,2-dianteisopentadecanoyl-sn-glycerol 3-phosphate (12-methyl-tetradecanoyl, anteiso-C15) | cytoplasm | 2.3.1.51 | ERR1022450.contigs.RAST.CDS.3478 | -
anteisopentadecanoyl-phosphatidate cytidylyltransferase | CTP + H+ + 1,2-dianteisopentadecanoyl-sn-glycerol 3-phosphate (12-methyl-tetradecanoyl, anteiso-C15) => CDP-1,2-dianteisopentadecanoylglycerol (12-methyl-tetradecanoyl, anteiso-C15) + Diphosphate | cytoplasm | 2.7.7.41 | ERR1022450.contigs.RAST.CDS.3419 | -
anteisopentadecanoyl-CDPdiacylglycerolsn-glycerol-3-phosphate 3-phosphatidyltransferase | CDP-1,2-dianteisopentadecanoylglycerol (12-methyl-tetradecanoyl, anteiso-C15) + Glycerol 3-phosphate => CMP + H+ + Phosphatidylglycerophosphate (12-methyl-tetradecanoyl, anteiso-C15) | cytoplasm | 2.7.8.5 | ERR1022450.contigs.RAST.CDS.814 | -
anteisoheptadecanoyl-glycerol-3-phosphate O-acyltransferase | fa12coa,Anteiso-C17:0 CoA Anteisoheptadecanoyl-CoA + Glycerol 3-phosphate => 1-anteisoheptadecanoyl-sn-glycerol 3-phosphate (14-methyl-hexadecanoyl, anteiso-C17) + CoA | cytoplasm | 2.3.1.15 | ERR1022450.contigs.RAST.CDS.1314 and (ERR1022450.contigs.RAST.CDS.3619 or ERR1022450.contigs.RAST.CDS.3446) | -
anteisoheptadecanoyl-1-acylglycerol-3-phosphate O-acyltransferase | 1-anteisoheptadecanoyl-sn-glycerol 3-phosphate (14-methyl-hexadecanoyl, anteiso-C17) + fa12coa,Anteiso-C17:0 CoA Anteisoheptadecanoyl-CoA => CoA + 1,2-dianteisoheptadecanoyl-sn-glycerol 3-phosphate (14-methyl-hexadecanoyl, anteiso-C17) | cytoplasm | 2.3.1.51 | ERR1022450.contigs.RAST.CDS.3478 | -
anteisoheptadecanoyl-phosphatidate cytidylyltransferase | CTP + H+ + 1,2-dianteisoheptadecanoyl-sn-glycerol 3-phosphate (14-methyl-hexadecanoyl, anteiso-C17) => CDP-1,2-dianteisoheptadecanoylglycerol (14-methyl-hexadecanoyl, anteiso-C17) + Diphosphate | cytoplasm | 2.7.7.41 | ERR1022450.contigs.RAST.CDS.3419 | -
anteisoheptadecanoyl-CDPdiacylglycerolsn-glycerol-3-phosphate 3-phosphatidyltransferase | CDP-1,2-dianteisoheptadecanoylglycerol (14-methyl-hexadecanoyl, anteiso-C17) + Glycerol 3-phosphate => CMP + H+ + Phosphatidylglycerophosphate (14-methyl-hexadecanoyl, anteiso-C17) | cytoplasm | 2.7.8.5 | ERR1022450.contigs.RAST.CDS.814 | -
anteisoheptadecanoyl-Phosphatidylglycerophosphate phosphohydrolase | H2O + Phosphatidylglycerophosphate (14-methyl-hexadecanoyl, anteiso-C17) => Phosphatidylglycerol (14-methyl-hexadecanoyl, anteiso-C17) + phosphate | cytoplasm | 3.1.3.27 | - | -
anteisoheptadecanoyl-CDPdiacylglycerol-serine O-phosphatidyltransferase | CDP-1,2-dianteisoheptadecanoylglycerol (14-methyl-hexadecanoyl, anteiso-C17) + L-serine => CMP + H+ + Phosphatidylserine (14-methyl-hexadecanoyl, anteiso-C17) | cytoplasm | 2.7.8.8 | - | -
anteisoheptadecanoyl-phosphatidylserine decarboxylase | H+ + Phosphatidylserine (14-methyl-hexadecanoyl, anteiso-C17) => CO2 + Phosphatidylethanolamine (14-methyl-hexadecanoyl, anteiso-C17) | cytoplasm | 4.1.1.65 | - | -
isotetradecanoyl-glycerol-3-phosphate O-acyltransferase | Glycerol 3-phosphate + H+ + fa1coa,Iso-C14:0 CoA Isotetradecanoyl-CoA => 1-isotetradecanoyl-sn-glycerol 3-phosphate (12-methyl-tridecanoyl, iso-C14) + CoA | cytoplasm | 2.3.1.15 | (ERR1022450.contigs.RAST.CDS.3446 or ERR1022450.contigs.RAST.CDS.3619) and ERR1022450.contigs.RAST.CDS.1314 | -
isotetradecanoyl-1-acylglycerol-3-phosphate O-acyltransferase | 1-isotetradecanoyl-sn-glycerol 3-phosphate (12-methyl-tridecanoyl, iso-C14) + fa1coa,Iso-C14:0 CoA Isotetradecanoyl-CoA => CoA + H+ + 1,2-diisotetradecanoyl-sn-glycerol 3-phosphate (12-methyl-tridecanoyl, iso-C14) | cytoplasm | 2.3.1.51 | ERR1022450.contigs.RAST.CDS.3478 | -
isotetradecanoyl-phosphatidate cytidylyltransferase | CTP + H+ + 1,2-diisotetradecanoyl-sn-glycerol 3-phosphate (12-methyl-tridecanoyl, iso-C14) => CDP-1,2-diisotetradecanoylglycerol (12-methyl-tridecanoyl, iso-C14) + Diphosphate | cytoplasm | 2.7.7.41 | ERR1022450.contigs.RAST.CDS.3419 | -
isotetradecanoyl-CDPdiacylglycerolsn-glycerol-3-phosphate 3-phosphatidyltransferase | CDP-1,2-diisotetradecanoylglycerol (12-methyl-tridecanoyl, iso-C14) + Glycerol 3-phosphate => CMP + H+ + Phosphatidylglycerophosphate (12-methyltridecanoyl, iso-C14) | cytoplasm | 2.7.8.5 | ERR1022450.contigs.RAST.CDS.814 | -
isopentadecanoyl-glycerol-3-phosphate O-acyltransferase | Glycerol 3-phosphate + H+ + fa3coa,Iso-C15:0 CoA Isopentadecanoyl-CoA => 1-isopentadecanoyl-sn-glycerol 3-phosphate (13-methyl-tetradecanoyl, iso-C15) + CoA | cytoplasm | 2.3.1.15 | (ERR1022450.contigs.RAST.CDS.3619 or ERR1022450.contigs.RAST.CDS.3446) and ERR1022450.contigs.RAST.CDS.1314 | -
isopentadecanoyl-1-acylglycerol-3-phosphate O-acyltransferase | 1-isopentadecanoyl-sn-glycerol 3-phosphate (13-methyl-tetradecanoyl, iso-C15) + fa3coa,Iso-C15:0 CoA Isopentadecanoyl-CoA => CoA + H+ + 1,2-diisopentadecanoyl-sn-glycerol 3-phosphate (13-methyl-tetradecanoyl, iso-C15) | cytoplasm | 2.3.1.51 | ERR1022450.contigs.RAST.CDS.3478 | -
isopentadecanoyl-phosphatidate cytidylyltransferase | CTP + H+ + 1,2-diisopentadecanoyl-sn-glycerol 3-phosphate (13-methyl-tetradecanoyl, iso-C15) => CDP-1,2-diisopentadecanoylglycerol (13-methyl-tetradecanoyl, iso-C15) + Diphosphate | cytoplasm | 2.7.7.41 | ERR1022450.contigs.RAST.CDS.3419 | -
isopentadecanoyl-CDPdiacylglycerolsn-glycerol-3-phosphate 3-phosphatidyltransferase | CDP-1,2-diisopentadecanoylglycerol (13-methyl-tetradecanoyl, iso-C15) + Glycerol 3-phosphate => CMP + H+ + Phosphatidylglycerophosphate (13-methyltetradecanoyl, iso-C15) | cytoplasm | 2.7.8.5 | ERR1022450.contigs.RAST.CDS.814 | -
isohexadecanoyl-glycerol-3-phosphate O-acyltransferase | Glycerol 3-phosphate + H+ + fa6coa,Iso-C16:0 CoA Isohexadecanoyl-CoA => 1-isohexadecanoyl-sn-glycerol 3-phosphate (14-methyl-pentadecanoyl, iso-C16) + CoA | cytoplasm | 2.3.1.15 | (ERR1022450.contigs.RAST.CDS.3446 or ERR1022450.contigs.RAST.CDS.3619) and ERR1022450.contigs.RAST.CDS.1314 | -
isohexadecanoyl-1-acylglycerol-3-phosphate O-acyltransferase | 1-isohexadecanoyl-sn-glycerol 3-phosphate (14-methyl-pentadecanoyl, iso-C16) + fa6coa,Iso-C16:0 CoA Isohexadecanoyl-CoA => CoA + H+ + 1,2-diisohexadecanoyl-sn-glycerol 3-phosphate (14-methyl-pentadecanoyl, iso-C16) | cytoplasm | 2.3.1.51 | ERR1022450.contigs.RAST.CDS.3478 | -
isohexadecanoyl-phosphatidate cytidylyltransferase | CTP + H+ + 1,2-diisohexadecanoyl-sn-glycerol 3-phosphate (14-methyl-pentadecanoyl, iso-C16) => CDP-1,2-diisohexadecanoylglycerol (14-methyl-pentadecanoyl, iso-C16) + Diphosphate | cytoplasm | 2.7.7.41 | ERR1022450.contigs.RAST.CDS.3419 | -
isohexadecanoyl-CDPdiacylglycerolsn-glycerol-3-phosphate 3-phosphatidyltransferase | CDP-1,2-diisohexadecanoylglycerol (14-methyl-pentadecanoyl, iso-C16) + Glycerol 3-phosphate => CMP + H+ + Phosphatidylglycerophosphate (14-methylpentadecanoyl, iso-C16) | cytoplasm | 2.7.8.5 | ERR1022450.contigs.RAST.CDS.814 | -
isoheptadecanoyl-glycerol-3-phosphate O-acyltransferase | Glycerol 3-phosphate + fa11coa, Iso-C17:0 CoA Isoheptadecanoyl-CoA => 1-isoheptadecanoyl-sn-glycerol 3-phosphate (15-methyl-hexadecanoyl, iso-C17) + CoA | cytoplasm | 2.3.1.15 | ERR1022450.contigs.RAST.CDS.1314 and (ERR1022450.contigs.RAST.CDS.3446 or ERR1022450.contigs.RAST.CDS.3619) | -
isoheptadecanoyl-1-acylglycerol-3-phosphate O-acyltransferase | 1-isoheptadecanoyl-sn-glycerol 3-phosphate (15-methyl-hexadecanoyl, iso-C17) + fa11coa, Iso-C17:0 CoA Isoheptadecanoyl-CoA => CoA + 1,2-diisoheptadecanoyl-sn-glycerol 3-phosphate (15-methyl-hexadecanoyl, iso-C17) | cytoplasm | 2.3.1.51 | ERR1022450.contigs.RAST.CDS.3478 | -
isoheptadecanoyl-phosphatidate cytidylyltransferase | CTP + H+ + 1,2-diisoheptadecanoyl-sn-glycerol 3-phosphate (15-methyl-hexadecanoyl, iso-C17) => CDP-1,2-diisoheptadecanoylglycerol (15-methyl-hexadecanoyl, iso-C17) + Diphosphate | cytoplasm | 2.7.7.41 | ERR1022450.contigs.RAST.CDS.3419 | -
isoheptadecanoyl-CDPdiacylglycerolsn-glycerol-3-phosphate 3-phosphatidyltransferase | CDP-1,2-diisoheptadecanoylglycerol (15-methyl-hexadecanoyl, iso-C17) + Glycerol 3-phosphate => CMP + H+ + Phosphatidylglycerophosphate (15-methyl-hexadecanoyl, iso-C17) | cytoplasm | 2.7.8.5 | ERR1022450.contigs.RAST.CDS.814 | -
isoheptadecanoyl-Phosphatidylglycerophosphate phosphohydrolase | H2O + Phosphatidylglycerophosphate (15-methyl-hexadecanoyl, iso-C17) => Phosphatidylglycerol (15-methyl-hexadecanoyl, iso-C17) + phosphate | cytoplasm | 3.1.3.27 | - | -
isoheptadecanoyl-CDPdiacylglycerol-serine O-phosphatidyltransferase | CDP-1,2-diisoheptadecanoylglycerol (15-methyl-hexadecanoyl, iso-C17) + L-serine => CMP + H+ + Phosphatidylserine (15-methyl-hexadecanoyl, iso-C17) | cytoplasm | 2.7.8.8 | - | -
isoheptadecanoyl-phosphatidylserine decarboxylase | H+ + Phosphatidylserine (15-methyl-hexadecanoyl, iso-C17) => CO2 + Phosphatidylethanolamine (15-methyl-hexadecanoyl, iso-C17) | cytoplasm | 4.1.1.65 | - | -
glycerol-3-phosphate cytidylyltransferase | CTP + Glycerol 3-phosphate + H+ => CDPglycerol + Diphosphate | cytoplasm | 2.7.7.39 | - | -
glycerol-3-phosphate dehydrogenase (NADP) | Glycerol 3-phosphate + NADP+ => Dihydroxyacetone phosphate + H+ + NADPH | cytoplasm | 1.1.1.94 | ERR1022450.contigs.RAST.CDS.3447 | -
Phosphatidylserine syntase (n-C18:0) | CDP-1,2-dioctadecanoylglycerol + L-serine => CMP + H+ + phosphatidylserine (dioctadecanoyl, n-C18:0) | cytoplasm | 2.7.8.8 | - | -
Phosphatidylserine decarboxylase (n-C18:0) | H+ + phosphatidylserine (dioctadecanoyl, n-C18:0) => CO2 + phosphatidylethanolamine (dioctadecanoyl, n-C18:0) | cytoplasm | 4.1.1.65 | - | -
anteisopentadecanoyl-UDP-glucosyltransferase (monoglucosyl) | 1,2-Dianteisopentadecanoyl-sn-glycerol + UDPglucose <=> H+ + Monoglucosyl-1,2 dianteisopentadecanoylglycerol + UDP | cytoplasm | - | ERR1022450.contigs.RAST.CDS.428 | -
anteisopentadecanoyl-UDP-glucosyltransferase (diglucosyl) | Monoglucosyl-1,2 dianteisopentadecanoylglycerol + UDPglucose <=> Diglucosyl-1,2 dianteisopentadecanoylglycerol + H+ + UDP | cytoplasm | - | ERR1022450.contigs.RAST.CDS.428 | -
Lysophospholipase L1 (2-acylglycerophosphoethanolamine, n-C12:0) | 1-Acyl-sn-glycero-3-phosphoethanolamine (n-C12:0) + H2O => laurate + sn-Glycero-3-phosphoethanolamine + H+ | cytoplasm | 3.1.1.5 | ERR1022450.contigs.RAST.CDS.2967 | -
Lysophospholipase L1 (2-acylglycerophosphoethanolamine, n-C14:0) | 1-Acyl-sn-glycero-3-phosphoethanolamine (n-C14:0) + H2O => sn-Glycero-3-phosphoethanolamine + H+ + tetradecanoate (n-C14:0) | cytoplasm | 3.1.1.5 | ERR1022450.contigs.RAST.CDS.2967 | -
Lysophospholipase L1 (2-acylglycerophosphoethanolamine, n-C14:1) | 1-Acyl-sn-glycero-3-phosphoethanolamine (n-C14:1) + H2O => sn-Glycero-3-phosphoethanolamine + H+ + tetradecenoate (n-C14:1) | cytoplasm | 3.1.1.5 | ERR1022450.contigs.RAST.CDS.2967 | -
Lysophospholipase L1 (2-acylglycerophosphoethanolamine, n-C16:0) | 1-Acyl-sn-glycero-3-phosphoethanolamine (n-C16:0) + H2O => sn-Glycero-3-phosphoethanolamine + H+ + Hexadecanoate (n-C16:0) | cytoplasm | 3.1.1.5 | ERR1022450.contigs.RAST.CDS.2967 | -
Lysophospholipase L1 (2-acylglycerophosphoethanolamine, n-C16:1) | 1-Acyl-sn-glycero-3-phosphoethanolamine (n-C16:1) + H2O => sn-Glycero-3-phosphoethanolamine + H+ + Hexadecenoate (n-C16:1) | cytoplasm | 3.1.1.5 | ERR1022450.contigs.RAST.CDS.2967 | -
Lysophospholipase L1 (2-acylglycerophosphoethanolamine, n-C18:0) | 1-Acyl-sn-glycero-3-phosphoethanolamine (n-C18:0) + H2O => sn-Glycero-3-phosphoethanolamine + H+ + octadecanoate (n-C18:0) | cytoplasm | 3.1.1.5 | ERR1022450.contigs.RAST.CDS.2967 | -
Lysophospholipase L1 (2-acylglycerophosphoethanolamine, n-C18:1) | 1-Acyl-sn-glycero-3-phosphoethanolamine (n-C18:1) + H2O => sn-Glycero-3-phosphoethanolamine + H+ + octadecenoate (n-C18:1) | cytoplasm | 3.1.1.5 | ERR1022450.contigs.RAST.CDS.2967 | -
Lysophospholipase L1 (2-acylglycerophosphoglycerol, n-C12:0) | 1-Acyl-sn-glycero-3-phosphoglycerol (n-C12:0) + H2O => laurate + Glycerophosphoglycerol + H+ | cytoplasm | 3.1.1.5 | ERR1022450.contigs.RAST.CDS.2967 | -
Lysophospholipase L1 (2-acylglycerophosphoglycerol, n-C14:0) | 1-Acyl-sn-glycero-3-phosphoglycerol (n-C14:0) + H2O => Glycerophosphoglycerol + H+ + tetradecanoate (n-C14:0) | cytoplasm | 3.1.1.5 | ERR1022450.contigs.RAST.CDS.2967 | -
Lysophospholipase L1 (2-acylglycerophosphoglycerol, n-C14:1) | 1-Acyl-sn-glycero-3-phosphoglycerol (n-C14:1) + H2O => Glycerophosphoglycerol + H+ + tetradecenoate (n-C14:1) | cytoplasm | 3.1.1.5 | ERR1022450.contigs.RAST.CDS.2967 | -
Lysophospholipase L1 (2-acylglycerophosphoglycerol, n-C16:0) | 1-Acyl-sn-glycero-3-phosphoglycerol (n-C16:0) + H2O => Glycerophosphoglycerol + H+ + Hexadecanoate (n-C16:0) | cytoplasm | 3.1.1.5 | ERR1022450.contigs.RAST.CDS.2967 | -
Lysophospholipase L1 (2-acylglycerophosphoglycerol, n-C16:1) | 1-Acyl-sn-glycero-3-phosphoglycerol (n-C16:1) + H2O => Glycerophosphoglycerol + H+ + Hexadecenoate (n-C16:1) | cytoplasm | 3.1.1.5 | ERR1022450.contigs.RAST.CDS.2967 | -
Lysophospholipase L1 (2-acylglycerophosphoglycerol, n-C18:0) | 1-Acyl-sn-glycero-3-phosphoglycerol (n-C18:0) + H2O => Glycerophosphoglycerol + H+ + octadecanoate (n-C18:0) | cytoplasm | 3.1.1.5 | ERR1022450.contigs.RAST.CDS.2967 | -
Lysophospholipase L1 (2-acylglycerophosphoglycerol, n-C18:1) | 1-Acyl-sn-glycero-3-phosphoglycerol (n-C18:1) + H2O => Glycerophosphoglycerol + H+ + octadecenoate (n-C18:1) | cytoplasm | 3.1.1.5 | ERR1022450.contigs.RAST.CDS.2967 | -
Lysophospholipase L2 (2-acylglycerophosphotidate, n-C12:0) | 2-dodecanoyl-sn-glycerol 3-phosphate + H2O => laurate + Glycerol 3-phosphate + 2 H+ | cytoplasm | 3.1.1.5 | ERR1022450.contigs.RAST.CDS.2967 | -
Lysophospholipase L2 (2-acylglycerophosphotidate, n-C14:0) | 2-tetradecanoyl-sn-glycerol 3-phosphate + H2O => Glycerol 3-phosphate + 2 H+ + tetradecanoate (n-C14:0) | cytoplasm | 3.1.1.5 | ERR1022450.contigs.RAST.CDS.2967 | -
Lysophospholipase L2 (2-acylglycerophosphotidate, n-C14:1) | 2-tetradec-7-enoyl-sn-glycerol 3-phosphate + H2O => Glycerol 3-phosphate + 2 H+ + tetradecenoate (n-C14:1) | cytoplasm | 3.1.1.5 | ERR1022450.contigs.RAST.CDS.2967 | -
Lysophospholipase L2 (2-acylglycerophosphotidate, n-C16:0) | 2-hexadecanoyl-sn-glycerol 3-phosphate + H2O => Glycerol 3-phosphate + 2 H+ + Hexadecanoate (n-C16:0) | cytoplasm | 3.1.1.5 | ERR1022450.contigs.RAST.CDS.2967 | -
Lysophospholipase L2 (2-acylglycerophosphotidate, n-C16:1) | 2-hexadec-9-enoyl-sn-glycerol 3-phosphate + H2O => Glycerol 3-phosphate + 2 H+ + Hexadecenoate (n-C16:1) | cytoplasm | 3.1.1.5 | ERR1022450.contigs.RAST.CDS.2967 | -
Lysophospholipase L2 (2-acylglycerophosphotidate, n-C18:0) | 2-octadecanoyl-sn-glycerol 3-phosphate + H2O => Glycerol 3-phosphate + 2 H+ + octadecanoate (n-C18:0) | cytoplasm | 3.1.1.5 | ERR1022450.contigs.RAST.CDS.2967 | -
Lysophospholipase L2 (2-acylglycerophosphotidate, n-C18:1) | 2-octadec-11-enoyl-sn-glycerol 3-phosphate + H2O => Glycerol 3-phosphate + 2 H+ + octadecenoate (n-C18:1) | cytoplasm | 3.1.1.5 | ERR1022450.contigs.RAST.CDS.2967 | -
Lysophospholipase L2 (2-acylglycerophosphoethanolamine, n-C12:0) | 2-Acyl-sn-glycero-3-phosphoethanolamine (n-C12:0) + H2O => laurate + sn-Glycero-3-phosphoethanolamine + H+ | cytoplasm | 3.1.1.5 | ERR1022450.contigs.RAST.CDS.2967 | -
Lysophospholipase L2 (2-acylglycerophosphoethanolamine, n-C14:0) | 2-Acyl-sn-glycero-3-phosphoethanolamine (n-C14:0) + H2O => sn-Glycero-3-phosphoethanolamine + H+ + tetradecanoate (n-C14:0) | cytoplasm | 3.1.1.5 | ERR1022450.contigs.RAST.CDS.2967 | -
Lysophospholipase L2 (2-acylglycerophosphoethanolamine, n-C14:1) | 2-Acyl-sn-glycero-3-phosphoethanolamine (n-C14:1) + H2O => sn-Glycero-3-phosphoethanolamine + H+ + tetradecenoate (n-C14:1) | cytoplasm | 3.1.1.5 | ERR1022450.contigs.RAST.CDS.2967 | -
Lysophospholipase L2 (2-acylglycerophosphoethanolamine, n-C16:0) | 2-Acyl-sn-glycero-3-phosphoethanolamine (n-C16:0) + H2O => sn-Glycero-3-phosphoethanolamine + H+ + Hexadecanoate (n-C16:0) | cytoplasm | 3.1.1.5 | ERR1022450.contigs.RAST.CDS.2967 | -
Lysophospholipase L2 (2-acylglycerophosphoethanolamine, n-C16:1) | 2-Acyl-sn-glycero-3-phosphoethanolamine (n-C16:1) + H2O => sn-Glycero-3-phosphoethanolamine + H+ + Hexadecenoate (n-C16:1) | cytoplasm | 3.1.1.5 | ERR1022450.contigs.RAST.CDS.2967 | -
Lysophospholipase L2 (2-acylglycerophosphoethanolamine, n-C18:0) | 2-Acyl-sn-glycero-3-phosphoethanolamine (n-C18:0) + H2O => sn-Glycero-3-phosphoethanolamine + H+ + octadecanoate (n-C18:0) | cytoplasm | 3.1.1.5 | ERR1022450.contigs.RAST.CDS.2967 | -
Lysophospholipase L2 (2-acylglycerophosphoethanolamine, n-C18:1) | 2-Acyl-sn-glycero-3-phosphoethanolamine (n-C18:1) + H2O => sn-Glycero-3-phosphoethanolamine + H+ + octadecenoate (n-C18:1) | cytoplasm | 3.1.1.5 | ERR1022450.contigs.RAST.CDS.2967 | -
Lysophospholipase L2 (2-acylglycerophosphoglycerol, n-C12:0) | 2-Acyl-sn-glycero-3-phosphoglycerol (n-C12:0) + H2O => laurate + Glycerophosphoglycerol + H+ | cytoplasm | 3.1.1.5 | ERR1022450.contigs.RAST.CDS.2967 | -
Lysophospholipase L2 (2-acylglycerophosphoglycerol, n-C14:0) | 2-Acyl-sn-glycero-3-phosphoglycerol (n-C14:0) + H2O => Glycerophosphoglycerol + H+ + tetradecanoate (n-C14:0) | cytoplasm | 3.1.1.5 | ERR1022450.contigs.RAST.CDS.2967 | -
Lysophospholipase L2 (2-acylglycerophosphoglycerol, n-C14:1) | 2-Acyl-sn-glycero-3-phosphoglycerol (n-C14:1) + H2O => Glycerophosphoglycerol + H+ + tetradecenoate (n-C14:1) | cytoplasm | 3.1.1.5 | ERR1022450.contigs.RAST.CDS.2967 | -
Lysophospholipase L2 (2-acylglycerophosphoglycerol, n-C16:0) | 2-Acyl-sn-glycero-3-phosphoglycerol (n-C16:0) + H2O => Glycerophosphoglycerol + H+ + Hexadecanoate (n-C16:0) | cytoplasm | 3.1.1.5 | ERR1022450.contigs.RAST.CDS.2967 | -
Lysophospholipase L2 (2-acylglycerophosphoglycerol, n-C16:1) | 2-Acyl-sn-glycero-3-phosphoglycerol (n-C16:1) + H2O => Glycerophosphoglycerol + H+ + Hexadecenoate (n-C16:1) | cytoplasm | 3.1.1.5 | ERR1022450.contigs.RAST.CDS.2967 | -
Lysophospholipase L2 (2-acylglycerophosphoglycerol, n-C18:0) | 2-Acyl-sn-glycero-3-phosphoglycerol (n-C18:0) + H2O => Glycerophosphoglycerol + H+ + octadecanoate (n-C18:0) | cytoplasm | 3.1.1.5 | ERR1022450.contigs.RAST.CDS.2967 | -
Lysophospholipase L2 (2-acylglycerophosphoglycerol, n-C18:1) | 2-Acyl-sn-glycero-3-phosphoglycerol (n-C18:1) + H2O => Glycerophosphoglycerol + H+ + octadecenoate (n-C18:1) | cytoplasm | 3.1.1.5 | ERR1022450.contigs.RAST.CDS.2967 | -

Genes: ERR1022450.contigs.RAST.CDS.751, ERR1022450.contigs.RAST.CDS.3478, ERR1022450.contigs.RAST.CDS.428, ERR1022450.contigs.RAST.CDS.724, ERR1022450.contigs.RAST.CDS.3302, ERR1022450.contigs.RAST.CDS.2787, ERR1022450.contigs.RAST.CDS.3419, ERR1022450.contigs.RAST.CDS.2476, ERR1022450.contigs.RAST.CDS.1314, ERR1022450.contigs.RAST.CDS.3619, ERR1022450.contigs.RAST.CDS.3446, ERR1022450.contigs.RAST.CDS.3447, ERR1022450.contigs.RAST.CDS.2486, ERR1022450.contigs.RAST.CDS.60, ERR1022450.contigs.RAST.CDS.2967, ERR1022450.contigs.RAST.CDS.814

Subsystem: Glycerophospholipid metabolism